A KEGG organism pathway
Organism: Streptomyces broussonetiae (Prokaryotes > Bacteria > Actinomycetota > Streptomyces)
Derived from the reference map by orthology, which does not show that the pathway is active here.

[Genes]
  GQF42_15310: RNA polymerase primary sigma factor [K03086]
  whiG (GQF42_30840): RNA polymerase sigma factor WhiG [K02405]
  GQF42_31825: RNA polymerase primary sigma factor [K03086]

The pathway described above: Flagellar assembly - Streptomyces broussonetiae
KEGG pathway sbro02040
Class: Cellular Processes > Cell motility

[Related pathways]
  Bacterial secretion system
